Fatty acids biosynthesis in Mycobacterium ulcerans Agy99

Genome GCF_000013925.1 (Actinomycetota); 11 of 15 orthologous groups present.

- AccA, Acetyl-CoA carboxylase alpha subunit (COG0825; EC 6.4.1.2): MUL_RS01615 (WP_011738606.1, 493 aa)
- AccD, Acetyl-CoA carboxylase beta subunit (COG0777; EC 6.4.1.2): MUL_RS01615 (WP_011738606.1, 493 aa)
- FabD, Malonyl CoA-acyl carrier protein transacylase (COG0331; EC 2.3.1.39): MUL_RS07030 (WP_011739487.1, 302 aa), MUL_RS19855 (WP_071498306.1, 3070 aa)
- FabH, 3-oxoacyl-[acyl-carrier-protein] synthase III (COG0332; EC 2.3.1.41;EC 2.3.1.180): MUL_RS00240 (WP_231507251.1, 349 aa), MUL_RS03625 (WP_011738922.1, 335 aa), MUL_RS18415 (WP_011741287.1, 333 aa)
- FabG, 3-oxoacyl-[acyl-carrier-protein] reductase (COG1028; EC 1.1.1.100): MUL_RS00170 (WP_173812288.1, 14116 aa), MUL_RS00210 (WP_011178520.1, 2410 aa), MUL_RS00215 (WP_011178521.1, 16990 aa), MUL_RS01105 (WP_015356871.1, 280 aa), MUL_RS02000 (WP_071498012.1, 232 aa), MUL_RS02070 (WP_011738680.1, 268 aa), MUL_RS02115 (WP_011738687.1, 267 aa), MUL_RS02155 (WP_011738693.1, 271 aa), MUL_RS02850 (WP_011738806.1, 250 aa), MUL_RS03170 (WP_094986901.1, 252 aa), MUL_RS03850 (WP_011738964.1, 270 aa), MUL_RS05435 (WP_011739223.1, 253 aa), MUL_RS05680 (WP_011739260.1, 246 aa), MUL_RS05755 (WP_011739270.1, 244 aa), MUL_RS06350 (WP_011739367.1, 454 aa), MUL_RS08010 (WP_011739633.1, 255 aa), MUL_RS10200 (WP_071498280.1, 325 aa), MUL_RS10695 (WP_011740074.1, 1806 aa), MUL_RS10700 (WP_162292826.1, 2202 aa), MUL_RS10705 (WP_094986977.1, 1524 aa), MUL_RS10710 (WP_011740077.1, 1602 aa), MUL_RS11485 (WP_011740199.1, 260 aa), MUL_RS11965 (WP_011740263.1, 4191 aa), MUL_RS13065 (WP_020727197.1, 288 aa), MUL_RS13400 (WP_011740504.1, 282 aa), MUL_RS15050 (WP_011740777.1, 256 aa), MUL_RS15760 (WP_011740887.1, 225 aa), MUL_RS16225 (WP_011740959.1, 297 aa), MUL_RS16520 (WP_071498127.1, 278 aa), MUL_RS17685 (WP_011741178.1, 277 aa), MUL_RS18960 (WP_011741376.1, 1024 aa), MUL_RS18985 (WP_011741381.1, 286 aa), MUL_RS20265 (WP_094987191.1, 240 aa), MUL_RS21015 (WP_011741700.1, 263 aa), MUL_RS21020 (WP_011741701.1, 277 aa), MUL_RS21265 (WP_071497621.1, 260 aa), MUL_RS21355 (WP_011741759.1, 301 aa), MUL_RS21360 (WP_011741760.1, 259 aa), MUL_RS21425 (WP_011741769.1, 262 aa), MUL_RS22570 (WP_011741958.1, 271 aa), MUL_RS22605 (WP_071498208.1, 249 aa), MUL_RS22720 (WP_011741984.1, 254 aa), MUL_RS23025 (WP_011742025.1, 263 aa), MUL_RS24875 (WP_011742315.1, 311 aa), MUL_RS24915 (WP_011742320.1, 238 aa), MUL_RS25030 (WP_011742337.1, 268 aa), MUL_RS25135 (WP_011742357.1, 286 aa), MUL_RS25160 (WP_011742362.1, 270 aa)
- FabB, 3-oxoacyl-[acyl-carrier-protein] synthase (COG0304; EC 2.3.1.41): MUL_RS07020 (WP_011739485.1, 416 aa), MUL_RS19855 (WP_071498306.1, 3070 aa)
- PaaJ, Acetyl-CoA acetyltransferase (COG0183; EC 2.3.1.9): MUL_RS01460 (WP_011738582.1, 405 aa), MUL_RS01895 (WP_011738656.1, 403 aa), MUL_RS05180 (WP_011739183.1, 389 aa), MUL_RS05350 (WP_011739212.1, 382 aa), MUL_RS11320 (WP_011740176.1, 400 aa), MUL_RS13480 (WP_011740520.1, 393 aa), MUL_RS15680 (WP_011740873.1, 494 aa), MUL_RS20470 (WP_011741612.1, 393 aa), MUL_RS21210 (WP_011741734.1, 353 aa), MUL_RS21215 (WP_011741735.1, 392 aa), MUL_RS21310 (WP_011741751.1, 386 aa), MUL_RS21340 (WP_011741757.1, 391 aa), MUL_RS21400 (WP_011741766.1, 386 aa), MUL_RS24410 (WP_011742243.1, 506 aa), MUL_RS25580 (WP_011742431.1, 403 aa)
- FadB, 3-hydroxyacyl-CoA dehydrogenase (COG1250; EC 1.1.1.35): MUL_RS01890 (WP_011738655.1, 714 aa), MUL_RS23515 (WP_011742092.1, 288 aa)
- CaiD, Enoyl-CoA hydratase/carnithine racemase (COG1024; EC 4.2.1.17;EC 4.2.1.149): MUL_RS01045 (WP_232047477.1, 292 aa), MUL_RS01470 (WP_011738584.1, 345 aa), MUL_RS01610 (WP_011738605.1, 243 aa), MUL_RS01890 (WP_011738655.1, 714 aa), MUL_RS01965 (WP_011738666.1, 254 aa), MUL_RS02240 (WP_011738706.1, 255 aa), MUL_RS03130 (WP_011738855.1, 268 aa), MUL_RS04035 (WP_011738991.1, 231 aa), MUL_RS04240 (WP_011739024.1, 312 aa), MUL_RS04250 (WP_011739026.1, 257 aa), MUL_RS05355 (WP_011739213.1, 267 aa), MUL_RS05425 (WP_011739221.1, 267 aa), MUL_RS06020 (WP_011739313.1, 322 aa), MUL_RS06080 (WP_011739321.1, 260 aa), MUL_RS06110 (WP_071497789.1, 271 aa), MUL_RS10100 (WP_011739979.1, 257 aa), MUL_RS14435 (WP_011740678.1, 265 aa), MUL_RS15615 (WP_011740860.1, 252 aa), MUL_RS17275 (WP_011741113.1, 269 aa), MUL_RS20175 (WP_071498039.1, 278 aa), MUL_RS20200 (WP_011741567.1, 298 aa), MUL_RS20210 (WP_011741569.1, 272 aa), MUL_RS20215 (WP_071498045.1, 270 aa), MUL_RS20220 (WP_011741571.1, 271 aa), MUL_RS21185 (WP_094987193.1, 280 aa), MUL_RS21370 (WP_011741761.1, 247 aa), MUL_RS22405 (WP_071498218.1, 248 aa), MUL_RS22965 (WP_011742015.1, 263 aa), MUL_RS24360 (WP_011742235.1, 257 aa), MUL_RS25150 (WP_011742360.1, 266 aa)
- CaiA, Acyl-CoA dehydrogenase (COG1960; EC 1.3.99.-): MUL_RS01805 (WP_011738638.1, 650 aa), MUL_RS02020 (WP_071498013.1, 332 aa), MUL_RS02245 (WP_071498008.1, 365 aa), MUL_RS04235 (WP_071498351.1, 542 aa), MUL_RS04670 (WP_011739099.1, 390 aa), MUL_RS06275 (WP_011739352.1, 568 aa), MUL_RS06360 (WP_071497566.1, 611 aa), MUL_RS06490 (WP_011739391.1, 728 aa), MUL_RS06670 (WP_011739426.1, 647 aa), MUL_RS09120 (WP_011739811.1, 417 aa), MUL_RS11325 (WP_011740177.1, 412 aa), MUL_RS11505 (WP_011740201.1, 367 aa), MUL_RS11830 (WP_011740242.1, 360 aa), MUL_RS12795 (WP_011740398.1, 465 aa), MUL_RS12800 (WP_011740399.1, 401 aa), MUL_RS13775 (WP_011740569.1, 389 aa), MUL_RS14170 (WP_071498229.1, 382 aa), MUL_RS14425 (WP_011740676.1, 342 aa), MUL_RS14430 (WP_011740677.1, 392 aa), MUL_RS15085 (WP_071497901.1, 416 aa), MUL_RS15090 (WP_011740784.1, 362 aa), MUL_RS17560 (WP_011741155.1, 386 aa), MUL_RS17780 (WP_011741194.1, 721 aa), MUL_RS18115 (WP_094987181.1, 386 aa), MUL_RS19180 (WP_011741416.1, 372 aa), MUL_RS19660 (WP_011741489.1, 388 aa), MUL_RS19970 (WP_071497468.1, 351 aa), MUL_RS19980 (WP_011741535.1, 385 aa), MUL_RS19985 (WP_011741536.1, 311 aa), MUL_RS20045 (WP_011741543.1, 411 aa), MUL_RS20150 (WP_011741560.1, 393 aa), MUL_RS20250 (WP_011741575.1, 397 aa), MUL_RS21140 (WP_011741722.1, 392 aa), MUL_RS21145 (WP_011741723.1, 365 aa), MUL_RS21325 (WP_011741754.1, 387 aa), MUL_RS21330 (WP_011741755.1, 343 aa), MUL_RS21430 (WP_011741770.1, 382 aa), MUL_RS21440 (WP_011741772.1, 377 aa), MUL_RS21445 (WP_011741773.1, 311 aa), MUL_RS21450 (WP_011741774.1, 320 aa), MUL_RS21510 (WP_011741785.1, 394 aa), MUL_RS21525 (WP_011741788.1, 711 aa), MUL_RS22725 (WP_011741985.1, 435 aa), MUL_RS24340 (WP_011742231.1, 382 aa), MUL_RS24355 (WP_071498251.1, 388 aa), MUL_RS24765 (WP_011742296.1, 430 aa), MUL_RS25545 (WP_011742424.1, 403 aa), MUL_RS25595 (WP_011742434.1, 741 aa)
- AcpP, Acyl carrier protein (COG0236): MUL_RS10635 (WP_011740063.1, 2104 aa), MUL_RS10665 (WP_011740068.1, 2099 aa), MUL_RS10700 (WP_162292826.1, 2202 aa), MUL_RS10705 (WP_094986977.1, 1524 aa), MUL_RS10710 (WP_011740077.1, 1602 aa), MUL_RS11965 (WP_011740263.1, 4191 aa), MUL_RS12380 (WP_232047556.1, 690 aa), MUL_RS18930 (WP_011741370.1, 1163 aa), MUL_RS18960 (WP_011741376.1, 1024 aa), MUL_RS21025 (WP_011741702.1, 80 aa), MUL_RS25425 (WP_011742402.1, 93 aa), MUL_RS25725 (WP_011742452.1, 1783 aa), MUL_RS28415 (WP_231507096.1, 636 aa), MUL_RS29910 (WP_083421648.1, 669 aa)
Not found in this genome: AccB (COG0511), AccC (COG0439), FabA (COG0764), FabI (COG0623)
